One subsystem of EMBL GEMs Shewanella sediminis HAW EB3, a genome-scale metabolic model of Shewanella sediminis HAW EB3: 6 reactions and 6 genes.
The model file names no subsystems; reactions are grouped by the subsystem or pathway that their identifiers have in BiGG, VMH, KEGG or MetaCyc, so a group may be only a fragment of its pathway.

reaction | equation | compartment | EC | gene rule | PMID
Lysine oxygenase | L-Lysine + O2 => CO2 + H+ + H2O + 5-Aminopentanamide | cytosol | 1.13.12.2 | - | -
APENTAMAH | H2O + 5-Aminopentanamide => 5-Aminopentanoate + Ammonia | cytosol | 3.5.1.30 | - | -
5-aminopentanoate:2-oxoglutarate aminotransferase | 2-Oxoglutarate + 5-Aminopentanoate <=> L-Glutamate + 5-Oxopentanoate | cytosol | 2.6.1.48 | WP_012144262.1 | -
Glutarate-semialdehyde:NAD+ oxidoreductase | H2O + NAD+ + 5-Oxopentanoate => 2 H+ + NADH + Glutarate | cytosol | 1.2.1.20 | WP_012141604.1 or WP_012142871.1 or WP_012144263.1 | -
Glutaryl-CoA synthetase | ATP + CoA + Glutarate => ADP + Phosphate + Glutaryl-CoA | cytosol | 6.2.1.6 | WP_012143148.1 | -
Glutaryl-CoA dehydrogenase (citosol) | FAD + H+ + Glutaryl-CoA => Crotonoyl-CoA + CO2 + FADH2 | cytosol | 1.3.99.7 | WP_012141331.1 | -

Genes: WP_012144262.1, WP_012143148.1, WP_012141331.1, WP_012141604.1, WP_012142871.1, WP_012144263.1

Subsystem: Lysine metabolism